EMBL GEMs Allochromatium vinosum DSM 180: Cofactor and Prosthetic Group Biosynthesis
Organism: Allochromatium vinosum DSM 180
132 reactions and 126 genes.
The model file names no subsystems; reactions are grouped by the subsystem or pathway that their identifiers have in BiGG, VMH, KEGG or MetaCyc, so a group may be only a fragment of its pathway.

1. 4-aminobenzoate synthase (ADCL), EC 4.1.3.38
   4-amino-4-deoxychorismate => 4-Aminobenzoate + H+ + Pyruvate  (cytosol)
   Genes: WP_012971084.1 or WP_012971085.1

2. Dihydropteroate synthase (DHPS2), EC 2.5.1.15
   4-Aminobenzoate + 6-hydroxymethyl-dihydropterin pyrophosphate => Dihydropteroate + Diphosphate  (cytosol)
   Genes: WP_012971320.1

3. Dihydrofolate synthase (DHFS), EC 6.3.2.17
   ATP + Dihydropteroate + L-Glutamate => ADP + 7,8-Dihydrofolate + H+ + Phosphate  (cytosol)
   Genes: WP_012970805.1 or WP_012971320.1

4. Dihydrofolate reductase (DHFR), EC 1.5.1.3
   7,8-Dihydrofolate + H+ + NADPH <=> NADP+ + 5,6,7,8-Tetrahydrofolate  (cytosol)
   Genes: WP_012971342.1

5. 1-deoxy-D-xylulose 5-phosphate synthase (DXPS), EC 2.2.1.7
   Glyceraldehyde 3-phosphate + H+ + Pyruvate => CO2 + 1-deoxy-D-xylulose 5-phosphate  (cytosol)
   Genes: WP_012969672.1

6. 1-deoxy-D-xylulose reductoisomerase (DXPRIi), EC 1.1.1.267
   1-deoxy-D-xylulose 5-phosphate + H+ + NADPH => 2-C-methyl-D-erythritol 4-phosphate + NADP+  (cytosol)
   Genes: WP_012971244.1

7. 2-C-methyl-D-erythritol 4-phosphate cytidylyltransferase (MEPCT), EC 2.7.7.60
   2-C-methyl-D-erythritol 4-phosphate + CTP + H+ => 4-(cytidine 5'-diphospho)-2-C-methyl-D-erythritol + Diphosphate  (cytosol)
   Genes: WP_012969628.1

8. 4-(cytidine 5'-diphospho)-2-C-methyl-D-erythritol kinase (CDPMEK), EC 2.7.1.148
   4-(cytidine 5'-diphospho)-2-C-methyl-D-erythritol + ATP => 2-phospho-4-(cytidine 5'-diphospho)-2-C-methyl-D-erythritol + ADP + H+  (cytosol)
   Genes: WP_012971570.1

9. 2-C-methyl-D-erythritol 2,4-cyclodiphosphate synthase (MECDPS), EC 4.6.1.12
   2-phospho-4-(cytidine 5'-diphospho)-2-C-methyl-D-erythritol => 2-C-methyl-D-erythritol 2,4-cyclodiphosphate + CMP  (cytosol)
   Genes: WP_012969629.1

10. 2C-methyl-D-erythritol 2,4 cyclodiphosphate dehydratase (MECDPDH2)
   2-C-methyl-D-erythritol 2,4-cyclodiphosphate + NADH => 1-hydroxy-2-methyl-2-(E)-butenyl 4-diphosphate + H2O + NAD+  (cytosol)
   Genes: WP_012971204.1

11. 1-hydroxy-2-methyl-2-(E)-butenyl 4-diphosphate reductase (dmpp) (DMPPS), EC 1.17.1.2
   H+ + 1-hydroxy-2-methyl-2-(E)-butenyl 4-diphosphate + NADH => Dimethylallyl diphosphate + H2O + NAD+  (cytosol)
   Genes: WP_012970803.1 or WP_012970851.1

12. Dimethylallyltranstransferase (DMATT), EC 2.5.1.1
   Dimethylallyl diphosphate + Isopentenyl diphosphate => Geranyl diphosphate + Diphosphate  (cytosol)
   Genes: WP_012969990.1 or WP_012971744.1

13. Geranyltranstransferase (GRTT), EC 2.5.1.10
   Geranyl diphosphate + Isopentenyl diphosphate => Farnesyl diphosphate + Diphosphate  (cytosol)
   Genes: WP_012969990.1 or WP_012971748.1

14. Octaprenyl pyrophosphate synthase (OCTDPS), EC 2.5.1.90
   Farnesyl diphosphate + 5 Isopentenyl diphosphate => All-trans-Octaprenyl diphosphate + 5 Diphosphate  (cytosol)
   Genes: WP_012971352.1

15. 1,4-dihydroxy-2-naphthoate octaprenyltransferase (DHNAOT)
   1,4-Dihydroxy-2-naphthoate + All-trans-Octaprenyl diphosphate => 2-Demethylmenaquinone 8 + CO2 + H+ + Diphosphate  (cytosol)
   Genes: WP_043795910.1

16. S-adenosylmethione:2-demethylmenaquinone methyltransferase (AMMQT8_2)
   2-Demethylmenaquinone 8 + S-Adenosyl-L-methionine => S-Adenosyl-L-homocysteine + H+ + Menaquinone 8  (cytosol)
   Genes: WP_012970453.1 or WP_012972142.1

17. L-aspartate oxidase (ASPO4)
   L-Aspartate + Menaquinone 8 => H+ + Iminoaspartate + Menaquinol 8  (cytosol)
   Genes: WP_012970933.1

18. Quinolinate synthase (QULNS), EC 2.5.1.72
   Dihydroxyacetone phosphate + Iminoaspartate => 2 H2O + Phosphate + Quinolinate  (cytosol)
   Genes: WP_012970311.1

19. Nicotinate-nucleotide diphosphorylase (carboxylating) (NNDPR), EC 2.4.2.19
   2 H+ + 5-Phospho-alpha-D-ribose 1-diphosphate + Quinolinate => CO2 + Nicotinate D-ribonucleotide + Diphosphate  (cytosol)
   Genes: WP_012969587.1 or WP_012970416.1

20. 1,4-dihydroxy-2-naphthoate octaprenyltransferase (DHNAOT4), EC 2.5.1.74
   1,4-Dihydroxy-2-naphthoate + H+ + All-trans-Octaprenyl diphosphate => 2-Demethylmenaquinol 8 + CO2 + Diphosphate  (cytosol)
   Genes: WP_043795910.1

21. S-adenosylmethione:2-demthylmenaquinole methyltransferase (menaquinone 8) (AMMQLT8), EC 2.1.1.163
   2-Demethylmenaquinol 8 + S-Adenosyl-L-methionine => S-Adenosyl-L-homocysteine + H+ + Menaquinol 8  (cytosol)
   Genes: WP_012972142.1

22. Hydroxybenzoate octaprenyltransferase (HBZOPT), EC 2.5.1.39
   4-Hydroxybenzoate + All-trans-Octaprenyl diphosphate => 3-Octaprenyl-4-hydroxybenzoate + Diphosphate  (cytosol)
   Genes: WP_012969721.1

23. Octaprenyl-hydroxybenzoate decarboxylase (OPHBDC), EC 4.1.1.98
   3-Octaprenyl-4-hydroxybenzoate + H+ => 2-Octaprenylphenol + CO2  (cytosol)
   Genes: WP_012969543.1

24. 2-Octaprenylphenol hydroxylase (OPHHX)
   2-Octaprenylphenol + 0.5 O2 => 2-Octaprenyl-6-hydroxyphenol  (cytosol)
   Genes: WP_012972140.1

25. Undecaprenyl diphosphate synthase (UDCPDPS), EC 2.5.1, 2.5.1.31, 2.5.1.
   Farnesyl diphosphate + 8 Isopentenyl diphosphate => 8 Diphosphate + Undecaprenyl diphosphate  (cytosol)
   Genes: WP_012971242.1

26. Isopentenyl-diphosphate D-isomerase (IPDDI), EC 5.3.3.2
   Isopentenyl diphosphate <=> Dimethylallyl diphosphate  (cytosol)
   Genes: WP_012971723.1

27. 1-hydroxy-2-methyl-2-(E)-butenyl 4-diphosphate reductase (ipdp) (IPDPS), EC 1.17.1.2
   H+ + 1-hydroxy-2-methyl-2-(E)-butenyl 4-diphosphate + NADH => H2O + Isopentenyl diphosphate + NAD+  (cytosol)
   Genes: WP_012970803.1 or WP_012970851.1

28. Pyridoxine 5'-phosphate synthase (PDX5PS)
   1-deoxy-D-xylulose 5-phosphate + NAD+ + O-Phospho-4-hydroxy-L-threonine => CO2 + H+ + 2 H2O + NADH + Pyridoxine 5'-phosphate + Phosphate  (cytosol)
   Genes: WP_012970035.1 and WP_012970921.1

29. Pyridoxine 5'-phosphate oxidase (PDX5POi), EC 1.4.3.5
   O2 + Pyridoxine 5'-phosphate => Hydrogen peroxide + Pyridoxal 5'-phosphate  (cytosol)
   Genes: WP_012970432.1 or WP_012971047.1

30. D-alanine transaminase (ALATA_D2)
   D-Alanine + Pyridoxal 5'-phosphate => Pyridoxamine 5'-phosphate + Pyruvate  (cytosol)
   Genes: WP_012970977.1

31. Hypothetical enyme (HYPOE), EC 3.1.3.74
   H2O + Pyridoxamine 5'-phosphate => Phosphate + Pyridoxamine  (cytosol)

32. Pyridoxamine 5'-phosphate oxidase (PYAM5PO), EC 1.4.3.5
   H2O + O2 + Pyridoxamine 5'-phosphate => Hydrogen peroxide + Ammonium + Pyridoxal 5'-phosphate  (cytosol)
   Genes: WP_012970432.1 or WP_012971047.1

33. Alanine transaminase (ALATA_L2)
   L-Alanine + Pyridoxal 5'-phosphate => Pyridoxamine 5'-phosphate + Pyruvate  (cytosol)
   Genes: WP_012970977.1

34. Thiazole phosphate synthesis (THZPSN)
   ATP + L-Cysteine + 1-deoxy-D-xylulose 5-phosphate + L-Tyrosine => 4-Methyl-5-(2-phosphoethyl)-thiazole + L-Alanine + AMP + CO2 + H+ + H2O + Diphosphate + 4-Hydroxy-benzyl alcohol  (cytosol)
   Genes: WP_012970804.1 or WP_012970969.1

35. Thiamine-phosphate diphosphorylase (TMPPP), EC 2.5.1.3
   2-Methyl-4-amino-5-hydroxymethylpyrimidine diphosphate + 4-Methyl-5-(2-phosphoethyl)-thiazole + H+ => Diphosphate + Thiamin monophosphate  (cytosol)
   Genes: WP_012969349.1

36. Thiamine-phosphate kinase (TMPK), EC 2.7.4.16
   ATP + Thiamin monophosphate => ADP + Thiamine diphosphate  (cytosol)
   Genes: WP_012970969.1

37. Thiazole phosphate synthesis (THZPSN3)
   ATP + Dehydroglycine + 1-deoxy-D-xylulose 5-phosphate + H+ + IscS with bound sulfur + NADPH => 4-Methyl-5-(2-phosphoethyl)-thiazole + AMP + CO2 + 2 H2O + IscS sulfur acceptor protein + NADP+ + Diphosphate  (cytosol)

38. ISC Cysteine desulfuration (ICYSDS)
   L-Cysteine + IscS sulfur acceptor protein => L-Alanine + IscS with bound sulfur  (cytosol)
   Genes: WP_012970610.1 or WP_012970830.1

39. ISC [2Fe-2S] regeneration (I2FE2SR)
   [2Fe-1S] desulfurated iron-sulfur cluster + IscS with bound sulfur + IscU scaffold protein => 4 H+ + IscS sulfur acceptor protein + IscU with bound [2Fe-2S] cluster  (cytosol)
   Genes: WP_012970610.1 and WP_012970611.1

40. ISC [2Fe-2S] Synthesis II (I2FE2SS2)
   FADH2 + 2 Fe2+ + 2 IscS with bound sulfur + IscU with bound [2Fe-2S] cluster => FAD + 6 H+ + 2 IscS sulfur acceptor protein + IscU with two bound [2Fe-2S] clusters  (cytosol)
   Genes: WP_012970610.1 and WP_012970611.1

41. ISC [4Fe-4S] Reduction (I4FE4SR)
   FADH2 + 2 H+ + IscU with two bound [2Fe-2S] clusters => FAD + IscU with bound [4Fe-4S] cluster  (cytosol)
   Genes: WP_012970610.1 and WP_012970611.1

42. ISC [4Fe-4S] Transfer (I4FE4ST)
   4 H+ + IscU with bound [4Fe-4S] cluster => [4Fe-4S] iron-sulfur cluster + IscU scaffold protein  (cytosol)
   Genes: WP_012970610.1 and WP_012970611.1

43. Lipoate synthase (LIPOS)
   [4Fe-4S] iron-sulfur cluster + 2 S-Adenosyl-L-methionine + H+ + NAD+ + Octanoate (protein bound) => [2Fe-2S] iron-sulfur cluster + 2 5'-Deoxyadenosine + 2 Fe2+ + Lipoate (protein bound) + 2 L-Methionine + NADH  (cytosol)
   Genes: WP_012971722.1

44. Biotin synthase (BTS5)
   [2Fe-2S] iron-sulfur cluster + S-Adenosyl-L-methionine + Dethiobiotin => [2Fe-1S] desulfurated iron-sulfur cluster + Biotin + 5'-Deoxyadenosine + H+ + L-Methionine  (cytosol)
   Genes: WP_012969759.1

45. SUF [2Fe-2S] regeneration (S2FE2SR)
   [2Fe-1S] desulfurated iron-sulfur cluster + ATP + H2O + SufBCD scaffold complex + SufSE with bound sulfur => ADP + 5 H+ + Phosphate + SufBCD with bound [2Fe-2S] cluster + SufSE sulfur acceptor complex  (cytosol)
   Genes: WP_012969963.1 and WP_012969964.1 and WP_012969965.1 and WP_012970714.1 and WP_012971845.1

46. SUF [2Fe-2S] Transfer (S2FE2ST)
   4 H+ + SufBCD with bound [2Fe-2S] cluster => [2Fe-2S] iron-sulfur cluster + SufBCD scaffold complex  (cytosol)

47. SUF Cysteine desulfuration (SCYSDS)
   L-Cysteine + SufSE sulfur acceptor complex => L-Alanine + SufSE with bound sulfur  (cytosol)
   Genes: WP_012970714.1 and WP_012971845.1

48. Biotin synthase (BTS3r), EC 2.8.1.6
   Dethiobiotin + 2 Sulfur <=> Biotin + Hydrogen sulfide  (cytosol)
   Genes: WP_012971169.1

49. 5'-deoxyadenosine nuclosidase (5DOAN)
   5'-Deoxyadenosine + H2O => 5'-deoxyribose + Adenine  (cytosol)

50. Ferrochelatase (FCLT), EC 4.99.1.1
   Fe2+ + Protoporphyrin => 2 H+ + Protoheme  (cytosol)
   Genes: WP_012969644.1

51. Sirohydrochlorin ferrochelatase (SHCHF), EC 4.99.1.4
   Fe2+ + Sirohydrochlorin => 3 H+ + Siroheme  (cytosol)
   Genes: WP_012971776.1

52. ISC [2Fe-2S] Transfer (I2FE2ST)
   4 H+ + IscU with bound [2Fe-2S] cluster => [2Fe-2S] iron-sulfur cluster + IscU scaffold protein  (cytosol)
   Genes: WP_012970610.1 and WP_012970611.1

53. MoaD sulfuration (nadh, assumed) (MOADSUx)
   IscS with bound sulfur + MoaD Protein with bound AMP + NADH => AMP + IscS sulfur acceptor protein + MoaD Protein with thiocarboxylate + NAD+  (cytosol)
   Genes: WP_012970830.1 and WP_012971125.1

54. Molybdopterin synthase (MPTS)
   Cyclic pyranopterin monophosphate + Cu2+ + 2 MoaD Protein with thiocarboxylate => 5 H+ + 2 MoaD Protein with carboxylate + Molybdopterin  (cytosol)
   Genes: WP_012971125.1 and WP_012972270.1

55. Molybdopterin synthase sulfurylase (MPTSS)
   ATP + H+ + MoaD Protein with carboxylate => MoaD Protein with bound AMP + Diphosphate  (cytosol)
   Genes: WP_012969729.1 or WP_012971621.1

56. Molybdopterin adenylyltransferase (MPTAT), EC 2.7.7.75
   ATP + H+ + Molybdopterin => Adenylated molybdopterin + Diphosphate  (cytosol)
   Genes: WP_012971123.1

57. Bis-molybdenum cofactor synthase (BMOCOS)
   Molybdenum cofactor + Adenylated molybdopterin => AMP + Bis-molybdenum cofactor + Cu2+  (cytosol)
   Genes: WP_012971124.1

58. Bis-molybdopterin guanine dinucleotide synthase (single GDP) (BMOGDS1)
   Bis-molybdenum cofactor + GTP + H+ => Bis-molybdopterin mono-guanine dinucleotide + Diphosphate  (cytosol)
   Genes: WP_012970526.1 or (WP_012970526.1 and WP_012971275.1)

59. Bis-molybdopterin guanine dinucleotide synthase (BMOGDS2)
   Bis-molybdopterin mono-guanine dinucleotide + GTP + H+ => Bis-molybdopterin guanine dinucleotide + Diphosphate  (cytosol)
   Genes: WP_012970526.1 or (WP_012970526.1 and WP_012971275.1)

60. Molybdenum cofactor synthase (MOCOS)
   2 H+ + Molybdate + Adenylated molybdopterin => AMP + Cu2+ + H2O + Molybdenum cofactor  (cytosol)
   Genes: WP_012971124.1

61. 4-amino-2-methyl-5-phosphomethylpyrimidine synthetase (AMPMS)
   5-amino-1-(5-phospho-D-ribosyl)imidazole + H2O => 4-Amino-2-methyl-5-phosphomethylpyrimidine + 2 Formate + 4 H+  (cytosol)
   Genes: WP_012969306.1

62. Phosphomethylpyrimidine kinase (PMPK), EC 2.7.4.7
   4-Amino-2-methyl-5-phosphomethylpyrimidine + ATP => 2-Methyl-4-amino-5-hydroxymethylpyrimidine diphosphate + ADP  (cytosol)
   Genes: WP_012969349.1 or WP_012969350.1

63. 4-amino-2-methyl-5-phosphomethylpyrimidine synthetase (AMPMS2)
   5-amino-1-(5-phospho-D-ribosyl)imidazole + H2O + NAD+ => 4-Amino-2-methyl-5-phosphomethylpyrimidine + 2 Formate + 3 H+ + NADH  (cytosol)
   Genes: WP_012969306.1

64. Aspartate 1-decarboxylase (ASP1DC), EC 4.1.1.15
   L-Aspartate + H+ => Beta-Alanine + CO2  (cytosol)
   Genes: WP_012971932.1

65. Pantothenate synthase (PANTS), EC 6.3.2.1
   Beta-Alanine + ATP + (R)-Pantoate => AMP + H+ + (R)-Pantothenate + Diphosphate  (cytosol)
   Genes: WP_012971933.1

66. Pantothenate kinase (PNTK), EC 2.7.1.33
   ATP + (R)-Pantothenate => D-4'-Phosphopantothenate + ADP + H+  (cytosol)
   Genes: WP_012969525.1

67. Phosphopantothenate-cysteine ligase (PPNCL2), EC 6.3.2.5
   D-4'-Phosphopantothenate + CTP + L-Cysteine => N-((R)-4-Phosphopantothenoyl)-L-cysteine + CMP + H+ + Diphosphate  (cytosol)
   Genes: WP_012972158.1

68. Phosphopantothenoylcysteine decarboxylase (PPCDC), EC 4.1.1.36
   N-((R)-4-Phosphopantothenoyl)-L-cysteine + H+ => CO2 + Pantetheine 4'-phosphate  (cytosol)
   Genes: WP_012972158.1

69. Pantetheine-phosphate adenylyltransferase (PTPATi), EC 2.7.7.3
   ATP + H+ + Pantetheine 4'-phosphate => Dephospho-CoA + Diphosphate  (cytosol)
   Genes: WP_012972055.1

70. Dephospho-CoA kinase (DPCOAK), EC 2.7.1.24
   ATP + Dephospho-CoA => ADP + CoA + H+  (cytosol)
   Genes: WP_012969405.1

71. L-aspartate oxidase (ASPO3)
   L-Aspartate + Ubiquinone-8 => H+ + Iminoaspartate + Ubiquinol-8  (cytosol)
   Genes: WP_012970933.1

72. L-aspartate oxidase (ASPO5), EC 1.5.99
   L-Aspartate + Fumarate => H+ + Iminoaspartate + Succinate  (cytosol)
   Genes: WP_012970933.1 or WP_081442717.1

73. L-aspartate oxidase (ASPO6), EC 1.4.3.16
   L-Aspartate + O2 => H+ + Hydrogen peroxide + Iminoaspartate  (cytosol)
   Genes: WP_012970933.1

74. Biotin synthase (ala-L producing) (BTS2)
   L-Cysteine + Dethiobiotin => L-Alanine + Biotin + 2 H+  (cytosol)
   Genes: WP_012969759.1

75. Biotin synthase (BTS4), EC 2.8.1.6
   S-Adenosyl-L-methionine + Dethiobiotin + Sulfur => Biotin + 5'-Deoxyadenosine + H+ + L-Methionine  (cytosol)
   Genes: WP_012969759.1

76. Cyclic pyranopterin monophosphate synthase (CPMPS), EC 4.1.99.18
   GTP + H2O => Cyclic pyranopterin monophosphate + Diphosphate  (cytosol)
   Genes: WP_012969801.1 and WP_012972079.1

77. 3,4-Dihydroxy-2-butanone-4-phosphate synthase (DB4PS), EC 4.1.99.12
   D-Ribulose 5-phosphate => 3,4-dihydroxy-2-butanone 4-phosphate + Formate + H+  (cytosol)
   Genes: WP_012970972.1

78. Riboflavin synthase (RBFSa), EC 2.5.1.78
   4-(1-D-Ribitylamino)-5-aminouracil + 3,4-dihydroxy-2-butanone 4-phosphate => 6,7-Dimethyl-8-(1-D-ribityl)lumazine + 2 H2O + Phosphate  (cytosol)
   Genes: WP_012970971.1

79. Riboflavin synthase (RBFSb), EC 2.5.1.9
   2 6,7-Dimethyl-8-(1-D-ribityl)lumazine => 4-(1-D-Ribitylamino)-5-aminouracil + Riboflavin  (cytosol)
   Genes: WP_012970973.1

80. Riboflavin kinase (RBFK), EC 2.7.1.26
   ATP + Riboflavin => ADP + FMN + H+  (cytosol)
   Genes: WP_012970394.1 or WP_012971472.1

81. FMN adenylyltransferase (FMNAT), EC 2.7.7.2
   ATP + FMN + H+ => FAD + Diphosphate  (cytosol)
   Genes: WP_012970394.1

82. FMN reductase (FMNRx), EC 1.5.1.42
   FMN + H+ + NADH => Reduced FMN + NAD+  (cytosol)
   Genes: WP_012970522.1

83. Erythrose 4-phosphate dehydrogenase (E4PD), EC 1.2.1.72
   D-Erythrose 4-phosphate + H2O + NAD+ <=> 4-Phospho-D-erythronate + 2 H+ + NADH  (cytosol)
   Genes: WP_012969554.1

84. Erythronate 4-phosphate (4per) dehydrogenase (PERD), EC 1.1.1.290
   4-Phospho-D-erythronate + NAD+ <=> H+ + NADH + 2-Oxo-3-hydroxy-4-phosphobutanoate  (cytosol)

85. O-Phospho-4-hydroxy-L-threonine:2-oxoglutarate aminotransferase (OHPBAT), EC 2.6.1.52
   L-Glutamate + 2-Oxo-3-hydroxy-4-phosphobutanoate <=> 2-Oxoglutarate + O-Phospho-4-hydroxy-L-threonine  (cytosol)
   Genes: WP_012971153.1 or WP_012971183.1

86. GDP diphosphokinase (GDPDPK), EC 2.7.6.5
   ATP + GDP => AMP + H+ + Guanosine 3',5'-bis(diphosphate)  (cytosol)
   Genes: WP_012971835.1 or WP_012972147.1

87. Guanosine-3',5'-bis(diphosphate) 3'-diphosphatase (PPGPPDP), EC 3.1.7.2
   H2O + Guanosine 3',5'-bis(diphosphate) => GDP + Diphosphate  (cytosol)
   Genes: WP_012972147.1

88. Gamma-glutamylcysteine synthetase (GLUCYS), EC 6.3.2.2
   ATP + L-Cysteine + L-Glutamate => ADP + Gamma-L-Glutamyl-L-cysteine + H+ + Phosphate  (cytosol)
   Genes: WP_012970023.1

89. Glutathione synthetase (GTHS), EC 6.3.2.3
   ATP + Gamma-L-Glutamyl-L-cysteine + Glycine => ADP + Reduced glutathione + H+ + Phosphate  (cytosol)
   Genes: WP_012969440.1

90. Glutathione oxidoreductase (GTHOr), EC 1.8.1.7
   Oxidized glutathione + H+ + NADPH <=> 2 Reduced glutathione + NADP+  (cytosol)
   Genes: WP_012970534.1

91. GTP cyclohydrolase I (GTPCI), EC 3.5.4.16
   GTP + H2O => 2-Amino-4-hydroxy-6-(erythro-1,2,3-trihydroxypropyl)dihydropteridine triphosphate + Formate + H+  (cytosol)
   Genes: WP_012969989.1 or WP_012971308.1

92. Dihydroneopterin triphosphate pyrophosphatase (DNTPPA), EC 3.6.1.67
   2-Amino-4-hydroxy-6-(erythro-1,2,3-trihydroxypropyl)dihydropteridine triphosphate + H2O => Dihydroneopterin monophosphate + H+ + Diphosphate  (cytosol)
   Genes: WP_012969363.1 or WP_012969390.1 or WP_012969787.1 or WP_012969946.1 or WP_012970010.1 or WP_012970847.1

93. Dihydroneopterin monophosphate dephosphorylase (DNMPPA), EC 3.6.1.-
   Dihydroneopterin monophosphate + H2O => Dihydroneopterin + Phosphate  (cytosol)
   Genes: WP_012969363.1 or WP_012969787.1 or WP_012970010.1

94. Dihydroneopterin aldolase reversible (DHNPA2r), EC 4.1.2.25
   Dihydroneopterin <=> 6-hydroxymethyl dihydropterin + Glycolaldehyde  (cytosol)
   Genes: WP_012971032.1

95. 6-hydroxymethyl-dihydropterin pyrophosphokinase (HPPK2), EC 2.7.6.3
   6-hydroxymethyl dihydropterin + ATP => 6-hydroxymethyl-dihydropterin pyrophosphate + AMP + H+  (cytosol)
   Genes: WP_012971095.1

96. GTP cyclohydrolase II (25drapp) (GTPCII2), EC 3.5.4.25
   GTP + 3 H2O => 2,5-Diamino-6-(ribosylamino)-4-(3H)-pyrimidinone 5'-phosphate + Formate + 2 H+ + Diphosphate  (cytosol)
   Genes: WP_012970972.1

97. Diaminohydroxyphosphoribosylaminopryrimidine deaminase (25drapp) (DHPPDA2), EC 3.5.4.26
   2,5-Diamino-6-(ribosylamino)-4-(3H)-pyrimidinone 5'-phosphate + H+ + H2O => 5-Amino-6-(5'-phosphoribosylamino)uracil + Ammonium  (cytosol)
   Genes: WP_012970975.1

98. 5-amino-6-(5-phosphoribosylamino)uracil reductase (APRAUR), EC 1.1.1.193
   5-Amino-6-(5'-phosphoribosylamino)uracil + H+ + NADPH => 5-Amino-6-(5'-phosphoribitylamino)uracil + NADP+  (cytosol)
   Genes: WP_012970975.1

99. Pyrimidine phosphatase (PMDPHT), EC 3.1.3.-
   5-Amino-6-(5'-phosphoribitylamino)uracil + H2O => 4-(1-D-Ribitylamino)-5-aminouracil + Phosphate  (cytosol)
   Genes: WP_012971211.1

100. GTP diphosphokinase (GTPDPK), EC 2.7.6.5
   ATP + GTP => AMP + Guanosine 3'-diphosphate 5'-triphosphate + H+  (cytosol)
   Genes: WP_012971835.1

101. Guanosine 3'-diphosphate 5'-triphosphate 3'-diphosphatase (GDPTPDP), EC 3.1.7.2
   Guanosine 3'-diphosphate 5'-triphosphate + H2O => GTP + Diphosphate  (cytosol)
   Genes: WP_012972147.1

102. Guanosine-5'-triphosphate,3'-diphosphate diphosphatase (GTPDPDP), EC 3.6.1.40
   Guanosine 3'-diphosphate 5'-triphosphate + H2O => H+ + Phosphate + Guanosine 3',5'-bis(diphosphate)  (cytosol)
   Genes: WP_012970024.1

103. Hydroxymethylpyrimidine kinase (ATP) (HMPK1), EC 2.7.1.49
   4-Amino-5-hydroxymethyl-2-methylpyrimidine + ATP => 4-Amino-2-methyl-5-phosphomethylpyrimidine + ADP + H+  (cytosol)
   Genes: WP_012969349.1 or WP_012969350.1 or WP_012969987.1

104. Isochorismate synthase (ICHORS), EC 5.4.4.2
   Chorismate <=> Isochorismate  (cytosol)
   Genes: WP_012969854.1

105. Lipoyl(octanoyl) transferase (LIPOCT)
   H+ + Octanoyl-ACP (n-C8:0ACP) => Acyl carrier protein + Octanoate (protein bound)  (cytosol)
   Genes: WP_081442752.1

106. 3-methyl-2-oxobutanoate hydroxymethyltransferase (MOHMT), EC 2.1.2.11
   3-Methyl-2-oxobutanoate + H2O + 5,10-Methylenetetrahydrofolate => 2-Dehydropantoate + 5,6,7,8-Tetrahydrofolate  (cytosol)
   Genes: WP_012971934.1

107. 2-dehydropantoate 2-reductase (DPR), EC 1.1.1.169
   2-Dehydropantoate + H+ + NADPH => NADP+ + (R)-Pantoate  (cytosol)
   Genes: WP_012971892.1

108. NAD diphosphatase (NADDP), EC 3.6.1.9
   H2O + NAD+ => AMP + 2 H+ + NMN  (cytosol)
   Genes: WP_012970545.1

109. Nicotinamide-nucleotide adenylyltransferase (NMNAT), EC 2.7.7.18
   ATP + H+ + NMN => NAD+ + Diphosphate  (cytosol)
   Genes: WP_012971340.1

110. NAD kinase (NADK), EC 2.7.1.23
   ATP + NAD+ => ADP + H+ + NADP+  (cytosol)
   Genes: WP_012970592.1

111. NAD synthase (nh3) (NADS1), EC 6.3.1.5
   ATP + Deamino-NAD+ + Ammonium => AMP + H+ + NAD+ + Diphosphate  (cytosol)
   Genes: WP_012970015.1

112. Nmn hydrolysis (NMNR), EC 3.1.3.5
   H2O + NMN => Phosphate + N Ribosylnicotinamide C11H15N2O5  (extracellular space)
   Genes: WP_012971939.1

113. Pyridoxal kinase (PYDXK), EC 2.7.1.35
   ATP + Pyridoxal => ADP + H+ + Pyridoxal 5'-phosphate  (cytosol)

114. Ribosylnicotinamide kinase (RNMK), EC 2.7.1.22
   ATP + N Ribosylnicotinamide C11H15N2O5 => ADP + H+ + NMN  (cytosol)

115. O-succinylbenzoate-CoA synthase (SUCBZS), EC 4.2.1.113
   2-Succinyl-6-hydroxy-2,4-cyclohexadiene-1-carboxylate => H2O + O-Succinylbenzoate  (cytosol)
   Genes: WP_012969848.1

116. O-succinylbenzoate-CoA ligase (SUCBZL), EC 6.2.1.26
   ATP + CoA + O-Succinylbenzoate => AMP + Diphosphate + O-Succinylbenzoyl-CoA  (cytosol)
   Genes: WP_012971808.1 or WP_012972232.1

117. 1,4-dihydroxy-2-napthoyl-CoA synthase (DHNCOAS)
   H+ + O-Succinylbenzoyl-CoA => 1,4-dihydroxy-2-napthoyl-CoA + H2O  (cytosol)
   Genes: WP_043795497.1

118. 1,4-dihydroxy-2-napthoyl-CoA thioesterase (DHNCOAT)
   1,4-dihydroxy-2-napthoyl-CoA + H2O => CoA + 1,4-Dihydroxy-2-naphthoate + H+  (cytosol)
   Genes: WP_012970170.1

119. Naphthoate synthase (NPHS), EC 4.1.3.36
   O-Succinylbenzoyl-CoA => CoA + 1,4-Dihydroxy-2-naphthoate  (cytosol)
   Genes: WP_012970690.1 or WP_043795497.1

120. Tyrosine lyase (TYRL), EC 4.1.99.19
   S-Adenosyl-L-methionine + NADPH + L-Tyrosine => P-Cresol + 5'-Deoxyadenosine + Dehydroglycine + H+ + L-Methionine + NADP+  (cytosol)
   Genes: WP_012971905.1

121. Coproporphyrinogen oxidase (O2 required) (CPPPGO), EC 1.3.3.3
   Coproporphyrinogen III + 2 H+ + O2 => 2 CO2 + 2 H2O + Protoporphyrinogen IX  (cytosol)
   Genes: WP_012971168.1 or WP_012971789.1

122. Protoporphyrinogen oxidase (aerobic) (PPPGO), EC 1.3.3.4
   1.5 O2 + Protoporphyrinogen IX => 3 H2O + Protoporphyrin  (cytosol)
   Genes: WP_012971574.1

123. Oxygen Independent coproporphyrinogen-III oxidase (CPPPGO2), EC 1.3.99.22
   2 S-Adenosyl-L-methionine + Coproporphyrinogen III => 2 CO2 + 2 5'-Deoxyadenosine + 2 L-Methionine + Protoporphyrinogen IX  (cytosol)
   Genes: WP_012970631.1 or WP_012972214.1

124. Glutamate-1-semialdehyde aminotransferase (G1SAT), EC 5.4.3.8
   L-Glutamate 1-semialdehyde <=> 5-Amino-4-oxopentanoate  (cytosol)
   Genes: WP_012969348.1

125. Porphobilinogen synthase (PPBNGS), EC 4.2.1.24
   2 5-Amino-4-oxopentanoate => H+ + 2 H2O + Porphobilinogen  (cytosol)
   Genes: WP_012972233.1

126. Hydroxymethylbilane synthase (HMBS), EC 4.3.1.8
   H2O + 4 Porphobilinogen => Hydroxymethylbilane + 4 Ammonium  (cytosol)
   Genes: WP_012969534.1

127. Uroporphyrinogen-III synthase (UPP3S), EC 4.2.1.75
   Hydroxymethylbilane => H2O + Uroporphyrinogen III  (cytosol)
   Genes: WP_012969535.1

128. Uroporphyrinogen methyltransferase (UPP3MT), EC 2.1.1.107
   2 S-Adenosyl-L-methionine + Uroporphyrinogen III => 2 S-Adenosyl-L-homocysteine + Dihydrosirohydrochlorin + H+  (cytosol)
   Genes: WP_012971776.1

129. Sirohydrochlorin dehydrogenase (NAD) (SHCHD2), EC 1.3.1.76
   Dihydrosirohydrochlorin + NAD+ => H+ + NADH + Sirohydrochlorin  (cytosol)
   Genes: WP_012971776.1

130. Uroporphyrinogen decarboxylase (uroporphyrinogen III) (UPPDC1), EC 4.1.1.37
   4 H+ + Uroporphyrinogen III => 4 CO2 + Coproporphyrinogen III  (cytosol)
   Genes: WP_012969719.1 or WP_012972253.1

131. Glutamyl-tRNA reductase (GLUTRR), EC 1.2.1.70
   L-Glutamyl-tRNA(Glu) + H+ + NADPH => L-Glutamate 1-semialdehyde + NADP+ + TRNA (Glu)  (cytosol)
   Genes: WP_012971572.1

132. Glutamyl-tRNA synthetase (GLUTRS), EC 6.1.1.24
   ATP + L-Glutamate + TRNA (Glu) => AMP + L-Glutamyl-tRNA(Glu) + Diphosphate  (cytosol)
   Genes: WP_012969679.1